Carbon fixation pathways in prokaryotes - Ligilactobacillus faecis
KEGG pathway lfd00720
Organism: Ligilactobacillus faecis (Prokaryotes > Bacteria > Bacilli > Ligilactobacillus)
Derived from the reference map by orthology, which does not show that the pathway is active here.
Class: Metabolism > Energy metabolism

[Phosphate acetyltransferase-acetate kinase pathway, acetyl-CoA => acetate (module M00579, complete in this genome)]
Step 1: Acetyl-CoA <=> Acetyl phosphate. Acetyl-CoA + Orthophosphate <=> CoA + Acetyl phosphate (R00230, EC 2.3.1.8). Catalysed by phosphate acetyltransferase: pta (QFX10_01005).
Step 2: Acetyl phosphate <=> Acetate. ATP + Acetate <=> ADP + Acetyl phosphate (R00315, EC 2.7.2.1). Catalysed by acetate kinase: QFX10_04580, QFX10_05160, QFX10_05775.

[Further reactions]
Acetyl-CoA => Malonyl-CoA. ATP + Acetyl-CoA + HCO3- <=> ADP + Orthophosphate + Malonyl-CoA (R00742, EC 6.4.1.2). Catalysed by acetyl-CoA carboxylase, biotin carboxylase subunit: accC (QFX10_00365), accC (QFX10_08645); acetyl-CoA carboxylase carboxyl transferase subunit alpha: accA (QFX10_00355), QFX10_08655; acetyl-CoA carboxylase carboxyl transferase subunit beta: accD (QFX10_00360), QFX10_08650; acetyl-CoA carboxylase biotin carboxyl carrier protein: QFX10_00370, QFX10_08635.
Pyruvate => Oxaloacetate. ATP + Pyruvate + HCO3- <=> ADP + Orthophosphate + Oxaloacetate (R00344, EC 6.4.1.1). Catalysed by pyruvate carboxylase: QFX10_10305.
Formate + Tetrahydrofolate => 10-Formyltetrahydrofolate. Tetrahydrofolate + Formate + ATP <=> ADP + Orthophosphate + 10-Formyltetrahydrofolate (R00943, EC 6.3.4.3). Catalysed by formate--tetrahydrofolate ligase: QFX10_08045.
10-Formyltetrahydrofolate => 5,10-Methenyltetrahydrofolate. 5,10-Methenyltetrahydrofolate + H2O <=> 10-Formyltetrahydrofolate + H+ (R01655, EC 3.5.4.9). Catalysed by methylenetetrahydrofolate dehydrogenase (NADP+) / methenyltetrahydrofolate cyclohydrolase: folD (QFX10_08380).
5,10-Methenyltetrahydrofolate => 5,10-Methylenetetrahydrofolate. 5,10-Methylenetetrahydrofolate + NADP+ <=> 5,10-Methenyltetrahydrofolate + NADPH (R01220, EC 1.5.1.5). Catalysed by methylenetetrahydrofolate dehydrogenase (NADP+) / methenyltetrahydrofolate cyclohydrolase: folD.

[Modules complete in this genome]
Phosphate acetyltransferase-acetate kinase pathway, acetyl-CoA => acetate (M00579)
